Organism: Musa acuminata
Source: MapMan bin assignment (PLAZA 5.0)

Genes assigned to this bin (1):
- Ma05_g24840

MapMan bin: Cell wall organisation > sporopollenin > biosynthesis > transcriptional key regulator (MS188)
Identifier: 21.8.1.2
Parent bin: Cell wall organisation > sporopollenin > biosynthesis
